Photosynthesis > photophosphorylation > photosystem II > photosynthetic acclimation > non-photochemical quenching (NPQ) > qE/qZ-type quenching > regulatory protein (FLAP1)
Medicago truncatula, MapMan bin assignment (PLAZA 5.0)

Identifier: 1.1.1.5.3.1.4
Parent bin: Photosynthesis > photophosphorylation > photosystem II > photosynthetic acclimation > non-photochemical quenching (NPQ) > qE/qZ-type quenching

Genes assigned to this bin (5):
Medtr3g063940, Medtr3g063950, Medtr7g114660, Medtr8g031500, Medtr8g465010
